Organism: Elaeis guineensis
Source: MapMan bin assignment (PLAZA 5.0)

Genes assigned to this bin (1):
- p5.00_sc00011_p0188

MapMan bin: Protein modification > targeting peptide maturation > mitochondrion > targeting peptid degrading peptidase (PreP)
Identifier: 18.11.2.6
Parent bin: Protein modification > targeting peptide maturation > mitochondrion
